A KEGG organism pathway
Organism: Thermotoga maritima MSB8 (Prokaryotes > Bacteria > Thermotogota > Thermotoga)
Genes are placed on KEGG's reference pathway by orthology. The organism may not use every step.

[Reactions]
- UDP-N-acetyl-alpha-D-glucosamine => UDP-N-acetyl-3-(1-carboxyvinyl)-D-glucosamine. Phosphoenolpyruvate + UDP-N-acetyl-alpha-D-glucosamine <=> UDP-N-acetyl-3-(1-carboxyvinyl)-D-glucosamine + Orthophosphate (R00660, EC 2.5.1.7). Catalysed by UDP-N-acetylglucosamine 1-carboxyvinyltransferase: THEMA_04265.
- UDP-N-acetyl-3-(1-carboxyvinyl)-D-glucosamine => UDP-N-acetylmuramate. UDP-N-acetylmuramate + NAD+ <=> UDP-N-acetyl-3-(1-carboxyvinyl)-D-glucosamine + NADH + H+ (R03191, EC 1.3.1.98). Catalysed by UDP-N-acetylmuramate dehydrogenase: THEMA_05670.
- UDP-N-acetylmuramate => UDP-N-acetylmuramoyl-L-alanine. ATP + UDP-N-acetylmuramate + L-Alanine <=> ADP + Orthophosphate + UDP-N-acetylmuramoyl-L-alanine (R03193, EC 6.3.2.8). Catalysed by UDP-N-acetylmuramate--alanine ligase: THEMA_03570.
- UDP-N-acetylmuramoyl-L-alanine => UDP-N-acetylmuramoyl-L-alanyl-D-glutamate. ATP + UDP-N-acetylmuramoyl-L-alanine + D-Glutamate <=> ADP + Orthophosphate + UDP-N-acetylmuramoyl-L-alanyl-D-glutamate (R02783, EC 6.3.2.9). Catalysed by UDP-N-acetylmuramoylalanine--D-glutamate ligase: THEMA_03555.
- UDP-N-acetylmuramoyl-L-alanyl-gamma-D-glutamyl-L-lysine + D-Alanyl-D-alanine => UDPMurNAc(oyl-L-Ala-D-gamma-Glu-L-Lys-D-Ala-D-Ala). ATP + UDP-N-acetylmuramoyl-L-alanyl-gamma-D-glutamyl-L-lysine + D-Alanyl-D-alanine <=> ADP + Orthophosphate + UDPMurNAc(oyl-L-Ala-D-gamma-Glu-L-Lys-D-Ala-D-Ala) (R04573, EC 6.3.2.10). Catalysed by UDP-N-acetylmuramoyl-tripeptide--D-alanyl-D-alanine ligase: THEMA_03545.
- UDPMurNAc(oyl-L-Ala-D-gamma-Glu-L-Lys-D-Ala-D-Ala) + di-trans,poly-cis-Undecaprenyl phosphate => MurAc(oyl-L-Ala-D-gamma-Glu-L-Lys-D-Ala-D-Ala)-diphospho-undecaprenol. UDPMurNAc(oyl-L-Ala-D-gamma-Glu-L-Lys-D-Ala-D-Ala) + di-trans,poly-cis-Undecaprenyl phosphate <=> UMP + MurAc(oyl-L-Ala-D-gamma-Glu-L-Lys-D-Ala-D-Ala)-diphospho-undecaprenol (R05629, EC 2.7.8.13). Catalysed by phospho-N-acetylmuramoyl-pentapeptide-transferase: mraY (THEMA_03550).
- MurAc(oyl-L-Ala-D-gamma-Glu-L-Lys-D-Ala-D-Ala)-diphospho-undecaprenol => Undecaprenyl-diphospho-N-acetylmuramoyl-(N-acetylglucosamine)-L-alanyl-gamma-D-glutamyl-L-lysyl-D-alanyl-D-alanine. MurAc(oyl-L-Ala-D-gamma-Glu-L-Lys-D-Ala-D-Ala)-diphospho-undecaprenol + UDP-N-acetyl-alpha-D-glucosamine <=> Undecaprenyl-diphospho-N-acetylmuramoyl-(N-acetylglucosamine)-L-alanyl-gamma-D-glutamyl-L-lysyl-D-alanyl-D-alanine + UDP (R05662, EC 2.4.1.227). Catalysed by UDP-N-acetylglucosamine--N-acetylmuramyl-(pentapeptide) pyrophosphoryl-undecaprenol N-acetylglucosamine transferase: THEMA_03565.
- UDP-N-acetylmuramoyl-L-alanyl-D-glutamate => UDP-N-acetylmuramoyl-L-alanyl-gamma-D-glutamyl-meso-2,6-diaminopimelate. ATP + UDP-N-acetylmuramoyl-L-alanyl-D-glutamate + meso-2,6-Diaminoheptanedioate <=> ADP + Orthophosphate + UDP-N-acetylmuramoyl-L-alanyl-gamma-D-glutamyl-meso-2,6-diaminopimelate (R02788, EC 6.3.2.13). Catalysed by UDP-N-acetylmuramoyl-L-alanyl-D-glutamate--2,6-diaminopimelate ligase: THEMA_03540.
- UDP-N-acetylmuramoyl-L-alanyl-gamma-D-glutamyl-meso-2,6-diaminopimelate + D-Alanyl-D-alanine => UDP-N-acetylmuramoyl-L-alanyl-D-glutamyl-6-carboxy-L-lysyl-D-alanyl-D-alanine. ATP + UDP-N-acetylmuramoyl-L-alanyl-gamma-D-glutamyl-meso-2,6-diaminopimelate + D-Alanyl-D-alanine <=> ADP + Orthophosphate + UDP-N-acetylmuramoyl-L-alanyl-D-glutamyl-6-carboxy-L-lysyl-D-alanyl-D-alanine (R04617, EC 6.3.2.10). Catalysed by UDP-N-acetylmuramoyl-tripeptide--D-alanyl-D-alanine ligase: THEMA_03545.
- UDP-N-acetylmuramoyl-L-alanyl-D-glutamyl-6-carboxy-L-lysyl-D-alanyl-D-alanine + di-trans,poly-cis-Undecaprenyl phosphate => Undecaprenyl-diphospho-N-acetylmuramoyl-L-alanyl-D-glutamyl-meso-2,6-diaminopimeloyl-D-alanyl-D-alanine. UDP-N-acetylmuramoyl-L-alanyl-D-glutamyl-6-carboxy-L-lysyl-D-alanyl-D-alanine + di-trans,poly-cis-Undecaprenyl phosphate <=> UMP + Undecaprenyl-diphospho-N-acetylmuramoyl-L-alanyl-D-glutamyl-meso-2,6-diaminopimeloyl-D-alanyl-D-alanine (R05630, EC 2.7.8.13). Catalysed by phospho-N-acetylmuramoyl-pentapeptide-transferase: mraY.
- Undecaprenyl-diphospho-N-acetylmuramoyl-L-alanyl-D-glutamyl-meso-2,6-diaminopimeloyl-D-alanyl-D-alanine => Undecaprenyl-diphospho-N-acetylmuramoyl-(N-acetylglucosamine)-L-alanyl-D-glutamyl-meso-2,6-diaminopimeloyl-D-alanyl-D-alanine. Undecaprenyl-diphospho-N-acetylmuramoyl-L-alanyl-D-glutamyl-meso-2,6-diaminopimeloyl-D-alanyl-D-alanine + UDP-N-acetyl-alpha-D-glucosamine <=> Undecaprenyl-diphospho-N-acetylmuramoyl-(N-acetylglucosamine)-L-alanyl-D-glutamyl-meso-2,6-diaminopimeloyl-D-alanyl-D-alanine + UDP (R05032, EC 2.4.1.227). Catalysed by UDP-N-acetylglucosamine--N-acetylmuramyl-(pentapeptide) pyrophosphoryl-undecaprenol N-acetylglucosamine transferase: THEMA_03565.
- UDP-N-acetyl-3-(1-carboxyvinyl)-D-glucosamine => UDP-N-acetylmuramate. UDP-N-acetylmuramate + NADP+ <=> UDP-N-acetyl-3-(1-carboxyvinyl)-D-glucosamine + NADPH + H+ (R03192, EC 1.3.1.98). Catalysed by UDP-N-acetylmuramate dehydrogenase: THEMA_05670.
- D-Alanine <=> D-Alanyl-D-alanine. ATP + 2 D-Alanine <=> ADP + Orthophosphate + D-Alanyl-D-alanine (R01150, EC 6.3.2.4). Catalysed by D-alanine-D-alanine ligase: THEMA_03430.
- di-trans,poly-cis-Undecaprenol => di-trans,poly-cis-Undecaprenyl phosphate. ATP + di-trans,poly-cis-Undecaprenol <=> ADP + di-trans,poly-cis-Undecaprenyl phosphate (R05626, EC 2.7.1.66). Catalysed by undecaprenol kinase: THEMA_02690.
- trans,trans-Farnesyl diphosphate => di-trans,poly-cis-Undecaprenyl diphosphate. trans,trans-Farnesyl diphosphate + 8 Isopentenyl diphosphate <=> di-trans,poly-cis-Undecaprenyl diphosphate + 8 Diphosphate (R06447, EC 2.5.1.31). Catalysed by undecaprenyl diphosphate synthase: THEMA_07325.
- di-trans,poly-cis-Undecaprenyl diphosphate => di-trans,poly-cis-Undecaprenyl phosphate. di-trans,poly-cis-Undecaprenyl diphosphate + H2O <=> di-trans,poly-cis-Undecaprenyl phosphate + Orthophosphate (R05627, EC 3.6.1.27). Catalysed by undecaprenyl-diphosphatase: THEMA_00170.

[Other genes on the map]
- THEMA_00205: penicillin-binding protein [K05366; EC 2.4.99.28, 3.4.16.4]
- THEMA_03560: cell division protein FtsW [K03588; EC 2.4.99.28]
- THEMA_00445: cell cycle protein [K05837; EC 2.4.99.28]
- THEMA_01710: penicillin-binding protein 2 [K05515; EC 3.4.16.4]
- THEMA_00285: penicillin-binding protein 2 [K03587; EC 3.4.16.4]

Name of this pathway: Peptidoglycan biosynthesis - Thermotoga maritima MSB8
KEGG pathway tmi00550
Class: Metabolism > Glycan biosynthesis and metabolism
